L-phenylalanine biosynthesis in Panicum miliaceum

Class: Amino-acid biosynthesis. Proteins placed by automatic annotation (unreviewed entries).

Sub-pathway: L-phenylalanine from L-arogenate
Step 1 of 1: arogenate dehydratase (EC 4.2.1.91). Genes: C2845_PM16G06740 (A0A3L6PVI7), C2845_PM15G07380 (A0A3L6QC62), C2845_PM04G10120 (A0A3L6QT75), C2845_PM02G29510 (A0A3L6S513), C2845_PM03G27550 (A0A3L6T9C7), C2845_PM01G11600 (A0A3L6TGS1)
  L-arogenate + H(+) = L-phenylalanine + CO2 + H2O [RHEA:12536]

Sub-pathway: phenylpyruvate from prephenate
Step 1 of 1: prephenate dehydratase (EC 4.2.1.51); arogenate dehydratase (EC 4.2.1.91). Genes: C2845_PM04G34970 (A0A3L6QRJ2), C2845_PM03G17310 (A0A3L6TAL6)
  prephenate + H(+) = 3-phenylpyruvate + CO2 + H2O [RHEA:21648]
  L-arogenate + H(+) = L-phenylalanine + CO2 + H2O [RHEA:12536]

Not placed at a step:
Other members. Genes: C2845_PM04G25880 (A0A3L6QTM4), C2845_PM03G08290 (A0A3L6TAK9)
